Organism: Oryza meridionalis
Source: PlantRegMap (part 3 of 5)
Method: promoter scan with the factor's binding motif, no further support

Genes with the motif in their promoter, continued:
OMERI04G04730, OMERI04G04750, OMERI04G04770, OMERI04G04790, OMERI04G04840, OMERI04G04870, OMERI04G04910, OMERI04G04920, OMERI04G04960, OMERI04G04990, OMERI04G05000, OMERI04G05030, OMERI04G05100, OMERI04G05190, OMERI04G05260, OMERI04G05320, OMERI04G05330, OMERI04G05370, OMERI04G05450, OMERI04G05490, OMERI04G05500, OMERI04G05580, OMERI04G05590, OMERI04G05630, OMERI04G05680,
OMERI04G05720, OMERI04G05730, OMERI04G05740, OMERI04G05760, OMERI04G05780, OMERI04G05790, OMERI04G05800, OMERI04G05840, OMERI04G05850, OMERI04G06030, OMERI04G06070, OMERI04G06120, OMERI04G06140, OMERI04G06180, OMERI04G06210, OMERI04G06220, OMERI04G06230, OMERI04G06240, OMERI04G06300, OMERI04G06430, OMERI04G06440, OMERI04G06550, OMERI04G06580, OMERI04G06650, OMERI04G06670,
OMERI04G06710, OMERI04G06720, OMERI04G06870, OMERI04G06880, OMERI04G06970, OMERI04G07010, OMERI04G07080, OMERI04G07090, OMERI04G07110, OMERI04G07120, OMERI04G07130, OMERI04G07140, OMERI04G07170, OMERI04G07180, OMERI04G07190, OMERI04G07220, OMERI04G07280, OMERI04G07290, OMERI04G07300, OMERI04G07310, OMERI04G07320, OMERI04G07370, OMERI04G07390, OMERI04G07420, OMERI04G07440,
OMERI04G07490, OMERI04G07500, OMERI04G07640, OMERI04G07680, OMERI04G07690, OMERI04G07700, OMERI04G07710, OMERI04G07720, OMERI04G07790, OMERI04G07820, OMERI04G07840, OMERI04G07850, OMERI04G07860, OMERI04G07870, OMERI04G07910, OMERI04G07920, OMERI04G07960, OMERI04G07980, OMERI04G07990, OMERI04G08050, OMERI04G08100, OMERI04G08130, OMERI04G08170, OMERI04G08240, OMERI04G08250,
OMERI04G08340, OMERI04G08360, OMERI04G08460, OMERI04G08470, OMERI04G08520, OMERI04G08620, OMERI04G08740, OMERI04G08770, OMERI04G08830, OMERI04G08890, OMERI04G08900, OMERI04G08910, OMERI04G08920, OMERI04G08940, OMERI04G08960, OMERI04G09030, OMERI04G09100, OMERI04G09140, OMERI04G09150, OMERI04G09180, OMERI04G09210, OMERI04G09230, OMERI04G09260, OMERI04G09270, OMERI04G09290,
OMERI04G09300, OMERI04G09340, OMERI04G09370, OMERI04G09390, OMERI04G09450, OMERI04G09470, OMERI04G09490, OMERI04G09510, OMERI04G09580, OMERI04G09600, OMERI04G09620, OMERI04G09670, OMERI04G09680, OMERI04G09700, OMERI04G09760, OMERI04G09770, OMERI04G09780, OMERI04G09810, OMERI04G09840, OMERI04G09850, OMERI04G09940, OMERI04G10020, OMERI04G10030, OMERI04G10040, OMERI04G10050,
OMERI04G10060, OMERI04G10070, OMERI04G10090, OMERI04G10140, OMERI04G10150, OMERI04G10170, OMERI04G10200, OMERI04G10310, OMERI04G10360, OMERI04G10370, OMERI04G10490, OMERI04G10530, OMERI04G10540, OMERI04G10560, OMERI04G10580, OMERI04G10620, OMERI04G10630, OMERI04G10660, OMERI04G10670, OMERI04G10680, OMERI04G10690, OMERI04G10750, OMERI04G10810, OMERI04G10820, OMERI04G10830,
OMERI04G10920, OMERI04G10930, OMERI04G10970, OMERI04G11010, OMERI04G11040, OMERI04G11050, OMERI04G11060, OMERI04G11140, OMERI04G11170, OMERI04G11200, OMERI04G11230, OMERI04G11250, OMERI04G11280, OMERI04G11470, OMERI04G11560, OMERI04G11570, OMERI04G11590, OMERI04G11730, OMERI04G11760, OMERI04G11770, OMERI04G11780, OMERI04G11790, OMERI04G11810, OMERI04G11860, OMERI04G11880,
OMERI04G11940, OMERI04G11950, OMERI04G11970, OMERI04G11990, OMERI04G12000, OMERI04G12010, OMERI04G12020, OMERI04G12040, OMERI04G12060, OMERI04G12110, OMERI04G12140, OMERI04G12220, OMERI04G12240, OMERI04G12270, OMERI04G12300, OMERI04G12320, OMERI04G12330, OMERI04G12350, OMERI04G12360, OMERI04G12370, OMERI04G12390, OMERI04G12440, OMERI04G12470, OMERI04G12570, OMERI04G12680,
OMERI04G12720, OMERI04G12730, OMERI04G12770, OMERI04G12780, OMERI04G12800, OMERI04G12870, OMERI04G12890, OMERI04G12900, OMERI04G12960, OMERI04G13020, OMERI04G13070, OMERI04G13120, OMERI04G13170, OMERI04G13190, OMERI04G13210, OMERI04G13300, OMERI04G13330, OMERI04G13350, OMERI04G13380, OMERI04G13410, OMERI04G13420, OMERI04G13510, OMERI04G13540, OMERI04G13550, OMERI04G13590,
OMERI04G13600, OMERI04G13680, OMERI04G13690, OMERI04G13720, OMERI04G13760, OMERI04G13780, OMERI04G13860, OMERI04G13870, OMERI04G13880, OMERI04G13990, OMERI04G14070, OMERI04G14090, OMERI04G14110, OMERI04G14120, OMERI04G14150, OMERI04G14170, OMERI04G14210, OMERI04G14240, OMERI04G14250, OMERI04G14310, OMERI04G14330, OMERI04G14350, OMERI04G14380, OMERI04G14390, OMERI04G14400,
OMERI04G14410, OMERI04G14440, OMERI04G14500, OMERI04G14510, OMERI04G14570, OMERI04G14660, OMERI04G14730, OMERI04G14740, OMERI04G14830, OMERI04G14860, OMERI04G14870, OMERI04G14890, OMERI04G14970, OMERI04G14980, OMERI04G15000, OMERI04G15070, OMERI04G15110, OMERI04G15170, OMERI04G15200, OMERI04G15220, OMERI04G15230, OMERI04G15260, OMERI04G15280, OMERI04G15340, OMERI04G15350,
OMERI04G15380, OMERI04G15410, OMERI04G15430, OMERI04G15450, OMERI04G15460, OMERI04G15480, OMERI04G15500, OMERI04G15530, OMERI04G15540, OMERI04G15610, OMERI04G15630, OMERI04G15640, OMERI04G15650, OMERI04G15660, OMERI04G15690, OMERI04G15720, OMERI04G15740, OMERI04G15760, OMERI04G15770, OMERI04G15780, OMERI04G15790, OMERI04G15820, OMERI04G15850, OMERI04G15920, OMERI04G16060,
OMERI04G16070, OMERI04G16080, OMERI04G16090, OMERI04G16160, OMERI04G16190, OMERI04G16210, OMERI04G16230, OMERI04G16310, OMERI04G16390, OMERI04G16410, OMERI04G16420, OMERI04G16450, OMERI04G16490, OMERI04G16530, OMERI04G16540, OMERI04G16560, OMERI04G16590, OMERI04G16670, OMERI04G16740, OMERI04G16750, OMERI04G16790, OMERI04G16880, OMERI04G16920, OMERI04G16940, OMERI04G17020,
OMERI04G17060, OMERI04G17090, OMERI04G17100, OMERI04G17120, OMERI04G17170, OMERI04G17230, OMERI04G17240, OMERI04G17290, OMERI04G17360, OMERI04G17370, OMERI04G17390, OMERI04G17400, OMERI04G17460, OMERI04G17490, OMERI04G17530, OMERI04G17590, OMERI04G17610, OMERI04G17620, OMERI04G17630, OMERI04G17660, OMERI04G17670, OMERI04G17680, OMERI04G17700, OMERI04G17830, OMERI04G17860,
OMERI04G17870, OMERI04G17910, OMERI04G17970, OMERI04G18080, OMERI04G18090, OMERI04G18190, OMERI04G18270, OMERI04G18340, OMERI04G18390, OMERI04G18440, OMERI04G18470, OMERI04G18530, OMERI04G18570, OMERI04G18580, OMERI04G18690, OMERI04G18750, OMERI04G18760, OMERI04G18800, OMERI04G18830, OMERI04G18870, OMERI04G18970, OMERI04G19000, OMERI04G19020, OMERI04G19130, OMERI04G19150,
OMERI04G19220, OMERI04G19280, OMERI04G19330, OMERI04G19340, OMERI04G19390, OMERI04G19420, OMERI04G19440, OMERI04G19450, OMERI04G19460, OMERI04G19510, OMERI04G19530, OMERI04G19540, OMERI04G19550, OMERI04G19570, OMERI04G19640, OMERI04G19750, OMERI04G19770, OMERI04G19890, OMERI04G20000, OMERI04G20060, OMERI04G20120, OMERI04G20170, OMERI04G20230, OMERI04G20240, OMERI04G20250,
OMERI04G20300, OMERI04G20340, OMERI04G20360, OMERI04G20450, OMERI04G20480, OMERI04G20500, OMERI04G20640, OMERI04G20660, OMERI04G20710, OMERI04G20730, OMERI04G20790, OMERI04G20860, OMERI04G20870, OMERI04G20940, OMERI04G20960, OMERI04G21020, OMERI04G21050, OMERI04G21070, OMERI04G21130, OMERI04G21170, OMERI04G21190, OMERI04G21200, OMERI04G21220, OMERI04G21230, OMERI04G21370,
OMERI04G21460, OMERI04G21480, OMERI04G21500, OMERI04G21510, OMERI04G21520, OMERI04G21540, OMERI04G21560, OMERI04G21580, OMERI04G21590, OMERI04G21620, OMERI04G21630, OMERI04G21670, OMERI04G21690, OMERI04G21730, OMERI04G21740, OMERI04G21760, OMERI04G21790, OMERI04G21820, OMERI04G21850, OMERI04G21880, OMERI04G21950, OMERI04G21990, OMERI04G22000, OMERI04G22010, OMERI04G22020,
OMERI04G22120, OMERI04G22130, OMERI04G22170, OMERI04G22190, OMERI04G22240, OMERI04G22290, OMERI04G22340, OMERI04G22380, OMERI04G22550, OMERI04G22570, OMERI04G22610, OMERI04G22620, OMERI04G22650, OMERI04G22700, OMERI04G22720, OMERI04G22750, OMERI04G22810, OMERI04G22830, OMERI04G22870, OMERI04G22890, OMERI04G22920, OMERI04G22930, OMERI04G22940, OMERI04G22990, OMERI04G23000,
OMERI04G23030, OMERI04G23060, OMERI04G23140, OMERI04G23160, OMERI04G23240, OMERI04G23280, OMERI04G23340, OMERI04G23460, OMERI04G23530, OMERI04G23600, OMERI04G23610, OMERI04G23660, OMERI04G23670, OMERI04G23760, OMERI04G23770, OMERI04G23790, OMERI04G23800, OMERI04G23810, OMERI04G23830, OMERI04G23900, OMERI04G23910, OMERI04G23950, OMERI04G24040, OMERI04G24060, OMERI04G24070,
OMERI04G24100, OMERI04G24130, OMERI04G24220, OMERI04G24310, OMERI04G24320, OMERI04G24440, OMERI04G24470, OMERI04G24480, OMERI04G24540, OMERI04G24550, OMERI04G24560, OMERI04G24650, OMERI04G24730, OMERI04G24750, OMERI04G24760, OMERI04G24770, OMERI04G24780, OMERI04G24850, OMERI04G24890, OMERI04G24910, OMERI04G24950, OMERI04G25050, OMERI04G25240, OMERI04G25270, OMERI04G25290,
OMERI04G25310, OMERI04G25360, OMERI04G25380, OMERI04G25430, OMERI04G25470, OMERI04G25490, OMERI04G25640, OMERI04G25690, OMERI04G25850, OMERI04G25950, OMERI04G25970, OMERI04G26010, OMERI04G26030, OMERI04G26070, OMERI04G26080, OMERI04G26130, OMERI04G26140, OMERI04G26180, OMERI04G26210, OMERI04G26230, OMERI04G26260, OMERI05G00020, OMERI05G00030, OMERI05G00040, OMERI05G00100,
OMERI05G00130, OMERI05G00170, OMERI05G00220, OMERI05G00270, OMERI05G00290, OMERI05G00390, OMERI05G00400, OMERI05G00420, OMERI05G00430, OMERI05G00460, OMERI05G00490, OMERI05G00500, OMERI05G00540, OMERI05G00590, OMERI05G00640, OMERI05G00710, OMERI05G00750, OMERI05G00770, OMERI05G00790, OMERI05G00800, OMERI05G00810, OMERI05G00820, OMERI05G00830, OMERI05G00890, OMERI05G00920,
OMERI05G00960, OMERI05G00980, OMERI05G01060, OMERI05G01100, OMERI05G01150, OMERI05G01170, OMERI05G01200, OMERI05G01260, OMERI05G01270, OMERI05G01280, OMERI05G01300, OMERI05G01320, OMERI05G01350, OMERI05G01360, OMERI05G01370, OMERI05G01460, OMERI05G01480, OMERI05G01500, OMERI05G01610, OMERI05G01640, OMERI05G01670, OMERI05G01680, OMERI05G01710, OMERI05G01730, OMERI05G01740,
OMERI05G01770, OMERI05G01780, OMERI05G01800, OMERI05G01880, OMERI05G01900, OMERI05G01940, OMERI05G01950, OMERI05G01980, OMERI05G02020, OMERI05G02040, OMERI05G02050, OMERI05G02080, OMERI05G02170, OMERI05G02280, OMERI05G02310, OMERI05G02320, OMERI05G02340, OMERI05G02350, OMERI05G02430, OMERI05G02510, OMERI05G02580, OMERI05G02640, OMERI05G02660, OMERI05G02710, OMERI05G02740,
OMERI05G02750, OMERI05G02760, OMERI05G02790, OMERI05G02800, OMERI05G02810, OMERI05G02870, OMERI05G02900, OMERI05G02920, OMERI05G02990, OMERI05G03000, OMERI05G03010, OMERI05G03020, OMERI05G03070, OMERI05G03080, OMERI05G03150, OMERI05G03180, OMERI05G03190, OMERI05G03200, OMERI05G03220, OMERI05G03230, OMERI05G03240, OMERI05G03290, OMERI05G03320, OMERI05G03350, OMERI05G03360,
OMERI05G03390, OMERI05G03400, OMERI05G03420, OMERI05G03480, OMERI05G03500, OMERI05G03520, OMERI05G03530, OMERI05G03550, OMERI05G03570, OMERI05G03590, OMERI05G03620, OMERI05G03650, OMERI05G03670, OMERI05G03680, OMERI05G03730, OMERI05G03790, OMERI05G03860, OMERI05G03900, OMERI05G03920, OMERI05G03930, OMERI05G03980, OMERI05G03990, OMERI05G04050, OMERI05G04080, OMERI05G04090,
OMERI05G04210, OMERI05G04220, OMERI05G04230, OMERI05G04240, OMERI05G04380, OMERI05G04400, OMERI05G04510, OMERI05G04520, OMERI05G04600, OMERI05G04650, OMERI05G04660, OMERI05G04700, OMERI05G04710, OMERI05G04740, OMERI05G04750, OMERI05G04780, OMERI05G04790, OMERI05G04830, OMERI05G04840, OMERI05G04870, OMERI05G04880, OMERI05G04890, OMERI05G04980, OMERI05G05010, OMERI05G05020,
OMERI05G05030, OMERI05G05080, OMERI05G05090, OMERI05G05100, OMERI05G05120, OMERI05G05160, OMERI05G05170, OMERI05G05180, OMERI05G05280, OMERI05G05330, OMERI05G05340, OMERI05G05380, OMERI05G05390, OMERI05G05430, OMERI05G05440, OMERI05G05460, OMERI05G05470, OMERI05G05500, OMERI05G05510, OMERI05G05590, OMERI05G05710, OMERI05G05760, OMERI05G05820, OMERI05G05830, OMERI05G05860,
OMERI05G05870, OMERI05G05950, OMERI05G06020, OMERI05G06030, OMERI05G06060, OMERI05G06120, OMERI05G06140, OMERI05G06150, OMERI05G06160, OMERI05G06200, OMERI05G06230, OMERI05G06240, OMERI05G06260, OMERI05G06370, OMERI05G06380, OMERI05G06440, OMERI05G06490, OMERI05G06580, OMERI05G06690, OMERI05G06700, OMERI05G06710, OMERI05G06770, OMERI05G06880, OMERI05G06890, OMERI05G06900,
OMERI05G06940, OMERI05G06950, OMERI05G06970, OMERI05G06980, OMERI05G07010, OMERI05G07080, OMERI05G07120, OMERI05G07140, OMERI05G07210, OMERI05G07300, OMERI05G07310, OMERI05G07320, OMERI05G07330, OMERI05G07340, OMERI05G07350, OMERI05G07390, OMERI05G07420, OMERI05G07470, OMERI05G07490, OMERI05G07500, OMERI05G07600, OMERI05G07670, OMERI05G07720, OMERI05G07750, OMERI05G07770,
OMERI05G07870, OMERI05G07910, OMERI05G08070, OMERI05G08090, OMERI05G08120, OMERI05G08130, OMERI05G08150, OMERI05G08220, OMERI05G08280, OMERI05G08290, OMERI05G08310, OMERI05G08380, OMERI05G08440, OMERI05G08460, OMERI05G08590, OMERI05G08720, OMERI05G08810, OMERI05G08860, OMERI05G08890, OMERI05G08920, OMERI05G08980, OMERI05G09030, OMERI05G09040, OMERI05G09050, OMERI05G09110,
OMERI05G09150, OMERI05G09170, OMERI05G09200, OMERI05G09220, OMERI05G09240, OMERI05G09290, OMERI05G09300, OMERI05G09340, OMERI05G09350, OMERI05G09380, OMERI05G09390, OMERI05G09410, OMERI05G09440, OMERI05G09470, OMERI05G09480, OMERI05G09530, OMERI05G09590, OMERI05G09640, OMERI05G09840, OMERI05G09850, OMERI05G09860, OMERI05G09870, OMERI05G09890, OMERI05G09900, OMERI05G09940,
OMERI05G10000, OMERI05G10020, OMERI05G10050, OMERI05G10150, OMERI05G10240, OMERI05G10250, OMERI05G10290, OMERI05G10330, OMERI05G10340, OMERI05G10370, OMERI05G10420, OMERI05G10450, OMERI05G10490, OMERI05G10550, OMERI05G10580, OMERI05G10590, OMERI05G10610, OMERI05G10630, OMERI05G10640, OMERI05G10650, OMERI05G10660, OMERI05G10710, OMERI05G10760, OMERI05G10820, OMERI05G10830,
OMERI05G10870, OMERI05G10920, OMERI05G10970, OMERI05G11000, OMERI05G11010, OMERI05G11060, OMERI05G11070, OMERI05G11120, OMERI05G11170, OMERI05G11210, OMERI05G11220, OMERI05G11250, OMERI05G11330, OMERI05G11350, OMERI05G11360, OMERI05G11380, OMERI05G11470, OMERI05G11510, OMERI05G11520, OMERI05G11540, OMERI05G11570, OMERI05G11580, OMERI05G11610, OMERI05G11620, OMERI05G11700,
OMERI05G11720, OMERI05G11740, OMERI05G11760, OMERI05G11800, OMERI05G11810, OMERI05G11820, OMERI05G11840, OMERI05G11860, OMERI05G11940, OMERI05G11960, OMERI05G11980, OMERI05G12000, OMERI05G12050, OMERI05G12070, OMERI05G12080, OMERI05G12100, OMERI05G12170, OMERI05G12200, OMERI05G12260, OMERI05G12290, OMERI05G12300, OMERI05G12310, OMERI05G12360, OMERI05G12540, OMERI05G12550,
OMERI05G12560, OMERI05G12580, OMERI05G12590, OMERI05G12610, OMERI05G12640, OMERI05G12650, OMERI05G12690, OMERI05G12700, OMERI05G12710, OMERI05G12740, OMERI05G12750, OMERI05G12770, OMERI05G12810, OMERI05G12840, OMERI05G12850, OMERI05G12860, OMERI05G12870, OMERI05G12880, OMERI05G12970, OMERI05G12980, OMERI05G13030, OMERI05G13050, OMERI05G13070, OMERI05G13110, OMERI05G13120,
OMERI05G13150, OMERI05G13180, OMERI05G13210, OMERI05G13220, OMERI05G13280, OMERI05G13320, OMERI05G13400, OMERI05G13410, OMERI05G13440, OMERI05G13490, OMERI05G13500, OMERI05G13550, OMERI05G13560, OMERI05G13580, OMERI05G13600, OMERI05G13660, OMERI05G13690, OMERI05G13700, OMERI05G13710, OMERI05G13750, OMERI05G13760, OMERI05G13850, OMERI05G13860, OMERI05G13870, OMERI05G13880,
OMERI05G13890, OMERI05G13900, OMERI05G13910, OMERI05G13970, OMERI05G14020, OMERI05G14040, OMERI05G14060, OMERI05G14130, OMERI05G14160, OMERI05G14210, OMERI05G14250, OMERI05G14290, OMERI05G14300, OMERI05G14340, OMERI05G14430, OMERI05G14480, OMERI05G14490, OMERI05G14500, OMERI05G14530, OMERI05G14550, OMERI05G14580, OMERI05G14660, OMERI05G14690, OMERI05G14700, OMERI05G14710,
OMERI05G14750, OMERI05G14790, OMERI05G14830, OMERI05G14850, OMERI05G14870, OMERI05G14880, OMERI05G14890, OMERI05G14900, OMERI05G14930, OMERI05G14970, OMERI05G14990, OMERI05G15030, OMERI05G15060, OMERI05G15070, OMERI05G15090, OMERI05G15130, OMERI05G15150, OMERI05G15170, OMERI05G15180, OMERI05G15190, OMERI05G15240, OMERI05G15270, OMERI05G15320, OMERI05G15430, OMERI05G15450,
OMERI05G15460, OMERI05G15480, OMERI05G15500, OMERI05G15510, OMERI05G15520, OMERI05G15550, OMERI05G15600, OMERI05G15610, OMERI05G15620, OMERI05G15650, OMERI05G15680, OMERI05G15690, OMERI05G15720, OMERI05G15730, OMERI05G15750, OMERI05G15820, OMERI05G15840, OMERI05G15870, OMERI05G15900, OMERI05G15950, OMERI05G15960, OMERI05G15970, OMERI05G16000, OMERI05G16050, OMERI05G16090,
OMERI05G16160, OMERI05G16200, OMERI05G16240, OMERI05G16270, OMERI05G16290, OMERI05G16320, OMERI05G16330, OMERI05G16340, OMERI05G16370, OMERI05G16420, OMERI05G16440, OMERI05G16450, OMERI05G16500, OMERI05G16510, OMERI05G16520, OMERI05G16530, OMERI05G16620, OMERI05G16630, OMERI05G16660, OMERI05G16740, OMERI05G16750, OMERI05G16780, OMERI05G16830, OMERI05G16850, OMERI05G16860,
OMERI05G16880, OMERI05G16910, OMERI05G16930, OMERI05G16950, OMERI05G16960, OMERI05G16970, OMERI05G17090, OMERI05G17100, OMERI05G17110, OMERI05G17170, OMERI05G17220, OMERI05G17270, OMERI05G17310, OMERI05G17330, OMERI05G17340, OMERI05G17360, OMERI05G17370, OMERI05G17390, OMERI05G17410, OMERI05G17420, OMERI05G17440, OMERI05G17490, OMERI05G17520, OMERI05G17710, OMERI05G17720,
OMERI05G17740, OMERI05G17790, OMERI05G17800, OMERI05G17820, OMERI05G17850, OMERI05G17950, OMERI05G17960, OMERI05G18000, OMERI05G18010, OMERI05G18050, OMERI05G18090, OMERI05G18110, OMERI05G18120, OMERI05G18130, OMERI05G18170, OMERI05G18180, OMERI05G18210, OMERI05G18280, OMERI05G18500, OMERI05G18520, OMERI05G18530, OMERI05G18580, OMERI05G18610, OMERI05G18630, OMERI05G18640,
OMERI05G18650, OMERI05G18660, OMERI05G18670, OMERI05G18700, OMERI05G18710, OMERI05G18720, OMERI05G18730, OMERI05G18790, OMERI05G18810, OMERI05G18820, OMERI05G18900, OMERI05G18960, OMERI05G18970, OMERI05G19030, OMERI05G19080, OMERI05G19130, OMERI05G19140, OMERI05G19150, OMERI05G19160, OMERI05G19170, OMERI05G19190, OMERI05G19210, OMERI05G19230, OMERI05G19260, OMERI05G19290,
OMERI05G19300, OMERI05G19310, OMERI05G19340, OMERI05G19410, OMERI05G19430, OMERI05G19460, OMERI05G19470, OMERI05G19490, OMERI05G19500, OMERI05G19510, OMERI05G19540, OMERI05G19560, OMERI05G19650, OMERI05G19670, OMERI05G19690, OMERI05G19700, OMERI05G19710, OMERI05G19830, OMERI05G19840, OMERI05G19850, OMERI05G19860, OMERI05G19950, OMERI05G19970, OMERI05G19990, OMERI05G20010,
OMERI05G20050, OMERI05G20060, OMERI05G20140, OMERI05G20150, OMERI05G20160, OMERI05G20170, OMERI05G20190, OMERI05G20200, OMERI05G20210, OMERI05G20240, OMERI05G20250, OMERI05G20270, OMERI05G20280, OMERI05G20310, OMERI05G20340, OMERI05G20420, OMERI05G20440, OMERI05G20460, OMERI05G20470, OMERI05G20480, OMERI05G20510, OMERI05G20540, OMERI05G20550, OMERI05G20560, OMERI05G20660,
OMERI05G20680, OMERI05G20690, OMERI05G20860, OMERI05G20940, OMERI05G20950, OMERI05G20960, OMERI05G20990, OMERI05G21010, OMERI05G21060, OMERI05G21080, OMERI05G21100, OMERI05G21200, OMERI05G21230, OMERI05G21240, OMERI05G21250, OMERI05G21300, OMERI05G21320, OMERI05G21330, OMERI05G21370, OMERI05G21380, OMERI05G21390, OMERI05G21400, OMERI05G21430, OMERI05G21460, OMERI05G21490,
OMERI05G21530, OMERI05G21560, OMERI05G21620, OMERI05G21680, OMERI05G21750, OMERI05G21780, OMERI05G21800, OMERI05G21910, OMERI05G21940, OMERI05G21970, OMERI05G21980, OMERI05G21990, OMERI05G22010, OMERI05G22020, OMERI05G22090, OMERI05G22100, OMERI05G22110, OMERI05G22150, OMERI05G22170, OMERI05G22200, OMERI05G22240, OMERI05G22250, OMERI05G22270, OMERI05G22280, OMERI05G22340,
OMERI05G22370, OMERI05G22420, OMERI05G22450, OMERI05G22540, OMERI05G22580, OMERI05G22590, OMERI05G22600, OMERI05G22620, OMERI05G22630, OMERI05G22640, OMERI05G22670, OMERI05G22680, OMERI05G22700, OMERI05G22730, OMERI05G22780, OMERI05G22800, OMERI05G22810, OMERI05G22840, OMERI05G22910, OMERI05G22940, OMERI05G22950, OMERI05G23000, OMERI05G23010, OMERI05G23030, OMERI05G23070,
OMERI05G23080, OMERI05G23110, OMERI05G23120, OMERI05G23140, OMERI05G23150, OMERI05G23290, OMERI05G23370, OMERI05G23410, OMERI05G23490, OMERI05G23500, OMERI05G23510, OMERI05G23540, OMERI05G23560, OMERI05G23680, OMERI05G23730, OMERI05G23770, OMERI05G23840, OMERI05G23880, OMERI05G24010, OMERI05G24030, OMERI05G24050, OMERI05G24060, OMERI05G24070, OMERI05G24100, OMERI05G24110,
OMERI06G00010, OMERI06G00020, OMERI06G00040, OMERI06G00150, OMERI06G00210, OMERI06G00260, OMERI06G00280, OMERI06G00370, OMERI06G00430, OMERI06G00480, OMERI06G00520, OMERI06G00600, OMERI06G00830, OMERI06G00850, OMERI06G00870, OMERI06G00950, OMERI06G00970, OMERI06G01020, OMERI06G01050, OMERI06G01110, OMERI06G01120, OMERI06G01140, OMERI06G01170, OMERI06G01200, OMERI06G01250,
OMERI06G01300, OMERI06G01320, OMERI06G01330, OMERI06G01360, OMERI06G01380, OMERI06G01400, OMERI06G01590, OMERI06G01610, OMERI06G01630, OMERI06G01640, OMERI06G01670, OMERI06G01700, OMERI06G01710, OMERI06G01800, OMERI06G01830, OMERI06G01860, OMERI06G01880, OMERI06G01900, OMERI06G01930, OMERI06G01940, OMERI06G01950, OMERI06G01980, OMERI06G02050, OMERI06G02080, OMERI06G02160,
OMERI06G02170, OMERI06G02220, OMERI06G02270, OMERI06G02300, OMERI06G02310, OMERI06G02380, OMERI06G02440, OMERI06G02470, OMERI06G02480, OMERI06G02500, OMERI06G02510, OMERI06G02520, OMERI06G02570, OMERI06G02580, OMERI06G02600, OMERI06G02620, OMERI06G02630, OMERI06G02640, OMERI06G02700, OMERI06G02770, OMERI06G02900, OMERI06G02910, OMERI06G02920, OMERI06G02930, OMERI06G03010,
OMERI06G03080, OMERI06G03090, OMERI06G03100, OMERI06G03110, OMERI06G03140, OMERI06G03200, OMERI06G03240, OMERI06G03250, OMERI06G03280, OMERI06G03320, OMERI06G03350, OMERI06G03480, OMERI06G03570, OMERI06G03590, OMERI06G03630, OMERI06G03650, OMERI06G03660, OMERI06G03680, OMERI06G03760, OMERI06G03770, OMERI06G03780, OMERI06G03810, OMERI06G03820, OMERI06G03850, OMERI06G03870,
OMERI06G03880, OMERI06G03940, OMERI06G03960, OMERI06G04020, OMERI06G04050, OMERI06G04070, OMERI06G04080, OMERI06G04110, OMERI06G04130, OMERI06G04200, OMERI06G04210, OMERI06G04240, OMERI06G04260, OMERI06G04280, OMERI06G04300, OMERI06G04320, OMERI06G04330, OMERI06G04360, OMERI06G04400, OMERI06G04410, OMERI06G04480, OMERI06G04490, OMERI06G04500, OMERI06G04550, OMERI06G04560,
OMERI06G04570, OMERI06G04590, OMERI06G04660, OMERI06G04700, OMERI06G04770, OMERI06G04810, OMERI06G04830, OMERI06G04870, OMERI06G04890, OMERI06G04900, OMERI06G04970, OMERI06G04980, OMERI06G05030, OMERI06G05040, OMERI06G05050, OMERI06G05080, OMERI06G05090, OMERI06G05120, OMERI06G05130, OMERI06G05140, OMERI06G05150, OMERI06G05170, OMERI06G05180, OMERI06G05190, OMERI06G05210,
OMERI06G05250, OMERI06G05310, OMERI06G05360, OMERI06G05440, OMERI06G05550, OMERI06G05570, OMERI06G05580, OMERI06G05590, OMERI06G05600, OMERI06G05620, OMERI06G05640, OMERI06G05700, OMERI06G05740, OMERI06G05770, OMERI06G05780, OMERI06G05810, OMERI06G05820, OMERI06G05850, OMERI06G05870, OMERI06G05880, OMERI06G05900, OMERI06G05960, OMERI06G05970, OMERI06G06000, OMERI06G06050,
OMERI06G06070, OMERI06G06080, OMERI06G06090, OMERI06G06190, OMERI06G06220, OMERI06G06240, OMERI06G06300, OMERI06G06310, OMERI06G06410, OMERI06G06440, OMERI06G06460, OMERI06G06500, OMERI06G06530, OMERI06G06570, OMERI06G06600, OMERI06G06610, OMERI06G06720, OMERI06G06730, OMERI06G06780, OMERI06G06810, OMERI06G06820, OMERI06G06830, OMERI06G06890, OMERI06G06900, OMERI06G06910,
OMERI06G06920, OMERI06G06940, OMERI06G06970, OMERI06G06980, OMERI06G07010, OMERI06G07050, OMERI06G07070, OMERI06G07120, OMERI06G07200, OMERI06G07250, OMERI06G07270, OMERI06G07280, OMERI06G07300, OMERI06G07320, OMERI06G07360, OMERI06G07430, OMERI06G07440, OMERI06G07520, OMERI06G07560, OMERI06G07570, OMERI06G07600, OMERI06G07710, OMERI06G07750, OMERI06G07780, OMERI06G07810,
OMERI06G07840, OMERI06G07850, OMERI06G07860, OMERI06G07890, OMERI06G07920, OMERI06G07930, OMERI06G07960, OMERI06G08000, OMERI06G08060, OMERI06G08070, OMERI06G08100, OMERI06G08130, OMERI06G08140, OMERI06G08150, OMERI06G08160, OMERI06G08230, OMERI06G08250, OMERI06G08270, OMERI06G08280, OMERI06G08290, OMERI06G08310, OMERI06G08340, OMERI06G08410, OMERI06G08430, OMERI06G08440,
OMERI06G08450, OMERI06G08460, OMERI06G08490, OMERI06G08650, OMERI06G08660, OMERI06G08770, OMERI06G08780, OMERI06G08880, OMERI06G08900, OMERI06G09010, OMERI06G09020, OMERI06G09090, OMERI06G09150, OMERI06G09160, OMERI06G09220, OMERI06G09340, OMERI06G09380, OMERI06G09410, OMERI06G09430, OMERI06G09480, OMERI06G09520, OMERI06G09560, OMERI06G09570, OMERI06G09580, OMERI06G09590,
OMERI06G09610, OMERI06G09670, OMERI06G09680, OMERI06G09720, OMERI06G09840, OMERI06G09880, OMERI06G09910, OMERI06G09920, OMERI06G10020, OMERI06G10050, OMERI06G10080, OMERI06G10090, OMERI06G10190, OMERI06G10210, OMERI06G10220, OMERI06G10270, OMERI06G10300, OMERI06G10310, OMERI06G10320, OMERI06G10330, OMERI06G10340, OMERI06G10400, OMERI06G10430, OMERI06G10440, OMERI06G10460,
OMERI06G10490, OMERI06G10520, OMERI06G10580, OMERI06G10690, OMERI06G10700, OMERI06G10760, OMERI06G10780, OMERI06G10800, OMERI06G10830, OMERI06G10840, OMERI06G10860, OMERI06G10870, OMERI06G10910, OMERI06G10970, OMERI06G10980, OMERI06G11010, OMERI06G11030, OMERI06G11060, OMERI06G11140, OMERI06G11160, OMERI06G11190, OMERI06G11280, OMERI06G11290, OMERI06G11310, OMERI06G11320,
OMERI06G11330, OMERI06G11340, OMERI06G11360, OMERI06G11370, OMERI06G11430, OMERI06G11540, OMERI06G11610, OMERI06G11630, OMERI06G11760, OMERI06G11780, OMERI06G11830, OMERI06G11840, OMERI06G11850, OMERI06G11860, OMERI06G11880, OMERI06G11890, OMERI06G11900, OMERI06G11920, OMERI06G11940, OMERI06G11960, OMERI06G11970, OMERI06G11980, OMERI06G12050, OMERI06G12060, OMERI06G12090,
OMERI06G12240, OMERI06G12260, OMERI06G12310, OMERI06G12370, OMERI06G12410, OMERI06G12460, OMERI06G12510, OMERI06G12520, OMERI06G12530, OMERI06G12570, OMERI06G12600, OMERI06G12700, OMERI06G12710, OMERI06G12730, OMERI06G12750, OMERI06G12760, OMERI06G12840, OMERI06G12870, OMERI06G12900, OMERI06G12920, OMERI06G12930, OMERI06G12950, OMERI06G12960, OMERI06G12980, OMERI06G13020,
OMERI06G13130, OMERI06G13150, OMERI06G13200, OMERI06G13250, OMERI06G13260, OMERI06G13330, OMERI06G13340, OMERI06G13370, OMERI06G13430, OMERI06G13470, OMERI06G13490, OMERI06G13510, OMERI06G13530, OMERI06G13600, OMERI06G13610, OMERI06G13640, OMERI06G13710, OMERI06G13730, OMERI06G13750, OMERI06G13770, OMERI06G13800, OMERI06G13810, OMERI06G13860, OMERI06G13900, OMERI06G13980,
OMERI06G14020, OMERI06G14040, OMERI06G14050, OMERI06G14060, OMERI06G14200, OMERI06G14210, OMERI06G14230, OMERI06G14260, OMERI06G14270, OMERI06G14310, OMERI06G14320, OMERI06G14350, OMERI06G14470, OMERI06G14480, OMERI06G14570, OMERI06G14710, OMERI06G14750, OMERI06G14760, OMERI06G14820, OMERI06G14850, OMERI06G14880, OMERI06G14910, OMERI06G14920, OMERI06G14970, OMERI06G15010,
OMERI06G15020, OMERI06G15080, OMERI06G15120, OMERI06G15130, OMERI06G15140, OMERI06G15250, OMERI06G15290, OMERI06G15310, OMERI06G15330, OMERI06G15430, OMERI06G15460, OMERI06G15480, OMERI06G15500, OMERI06G15520, OMERI06G15590, OMERI06G15640, OMERI06G15700, OMERI06G15710, OMERI06G15750, OMERI06G15770, OMERI06G15810, OMERI06G15840, OMERI06G15890, OMERI06G15910, OMERI06G15980,
OMERI06G16000, OMERI06G16050, OMERI06G16090, OMERI06G16100, OMERI06G16110, OMERI06G16130, OMERI06G16170, OMERI06G16180, OMERI06G16270, OMERI06G16280, OMERI06G16380, OMERI06G16450, OMERI06G16470, OMERI06G16480, OMERI06G16640, OMERI06G16720, OMERI06G16740, OMERI06G16780, OMERI06G16870, OMERI06G16920, OMERI06G16950, OMERI06G16960, OMERI06G16980, OMERI06G17070, OMERI06G17080,
OMERI06G17130, OMERI06G17180, OMERI06G17210, OMERI06G17260, OMERI06G17270, OMERI06G17280, OMERI06G17320, OMERI06G17330, OMERI06G17360, OMERI06G17380, OMERI06G17390, OMERI06G17430, OMERI06G17470, OMERI06G17540, OMERI06G17650, OMERI06G17680, OMERI06G17690, OMERI06G17700, OMERI06G17740, OMERI06G17780, OMERI06G17790, OMERI06G17810, OMERI06G17840, OMERI06G17850, OMERI06G17910,
OMERI06G17920, OMERI06G17950, OMERI06G17990, OMERI06G18040, OMERI06G18050, OMERI06G18080, OMERI06G18090, OMERI06G18110, OMERI06G18120, OMERI06G18150, OMERI06G18160, OMERI06G18180, OMERI06G18200, OMERI06G18260, OMERI06G18310, OMERI06G18360, OMERI06G18370, OMERI06G18440, OMERI06G18470, OMERI06G18480, OMERI06G18520, OMERI06G18550, OMERI06G18600, OMERI06G18620, OMERI06G18670

Regulon: OMERI07G22420 targets
